Organism: Yoonia ponticola. Proteins placed by automatic annotation (unreviewed entries).

Member: anhydro-N-acetylmuramic acid kinase (EC 2.7.1.170). Genes: anmK (FHS72_001266, A0A7W9BJH3)
  1,6-anhydro-N-acetyl-beta-muramate + ATP + H2O = N-acetyl-D-muramate 6-phosphate + ADP + H(+) [RHEA:24952]

Pathway: 1,6-anhydro-N-acetylmuramate degradation (amino-sugar metabolism) in Yoonia ponticola.
